Organism: Lentzea albidocapillata. Proteins placed by automatic annotation (unreviewed entries).

Sub-pathway: L-serine from 3-phospho-D-glycerate
Step 1 of 3: phosphoglycerate dehydrogenase (EC 1.1.1.95); 2-oxoglutarate reductase (EC 1.1.1.399). Genes: SAMN05660733_03398 (A0A1W2DXC7)
  (2R)-3-phosphoglycerate + NAD(+) = 3-phosphooxypyruvate + NADH + H(+) [RHEA:12641]
  (R)-2-hydroxyglutarate + NAD(+) = 2-oxoglutarate + NADH + H(+) [RHEA:49612]
Step 2 of 3: phosphoserine transaminase (EC 2.6.1.52). Genes: serC (SAMN05660733_06795, A0A1W2FKV9)
  O-phospho-L-serine + 2-oxoglutarate = 3-phosphooxypyruvate + L-glutamate [RHEA:14329]
  4-(phosphooxy)-L-threonine + 2-oxoglutarate = (R)-3-hydroxy-2-oxo-4-phosphooxybutanoate + L-glutamate [RHEA:16573]
Step 3 of 3: phosphoserine phosphatase (EC 3.1.3.3). Genes: SAMN05660733_05614 (A0A1W2FDF3)
  O-phospho-L-serine + H2O = L-serine + phosphate [RHEA:21208]
  O-phospho-D-serine + H2O = D-serine + phosphate [RHEA:24873]

Pathway: L-serine biosynthesis (amino-acid biosynthesis) in Lentzea albidocapillata.
